AMP biosynthesis via salvage pathway in Parabacteroides chinchillae

Class: Purine metabolism. Proteins placed by automatic annotation (unreviewed entries).

Sub-pathway: AMP from ADP
Step 1 of 1: adenylate kinase (EC 2.7.4.3). Genes: adk (SAMN05444001_11318, A0A8G2F5I2)
  AMP + ATP = 2 ADP [RHEA:12973]
